Organism: Daejeonella lutea. Proteins placed by automatic annotation (unreviewed entries).

Member: acyl phosphate:glycerol-3-phosphate acyltransferase (EC 2.3.1.275). Genes: plsY (SAMN05661099_0229, A0A1T5A1U3)
  an acyl phosphate + sn-glycerol 3-phosphate = a 1-acyl-sn-glycero-3-phosphate + phosphate [RHEA:34075]
Member: phosphate acyltransferase (EC 2.3.1.274). Genes: plsX (SAMN05661099_2787, A0A1T5E8G7)
  a fatty acyl-[ACP] + phosphate = an acyl phosphate + holo-[ACP] [RHEA:42292]

Pathway: phospholipid metabolism (lipid metabolism) in Daejeonella lutea.
